Glycerol degradation via glycerol kinase pathway in Leptospira terpstrae serovar Hualin str. LT 11-33 = ATCC 700639

Class: Polyol metabolism. Proteins placed by automatic annotation (unreviewed entries).

Sub-pathway: sn-glycerol 3-phosphate from glycerol
Step 1 of 1: glycerol kinase (EC 2.7.1.30). Genes: glpK (LEP1GSC203_1979, N1VX96)
  glycerol + ATP = sn-glycerol 3-phosphate + ADP + H(+) [RHEA:21644]
